Ether lipid metabolism - Cellulophaga baltica NN016038
KEGG pathway cbal00565
Organism: Cellulophaga baltica NN016038 (Prokaryotes > Bacteria > Bacteroidota > Cellulophaga)
The steps and any description are KEGG's general ones. This genome's genes are matched to them by orthology.
Class: Metabolism > Lipid metabolism

Reactions:
O-1-Alk-1-enyl-2-acyl-sn-glycero-3-phosphoethanolamine => 1-(1-Alkenyl)-sn-glycero-3-phosphoethanolamine. O-1-Alk-1-enyl-2-acyl-sn-glycero-3-phosphoethanolamine + H2O <=> 1-(1-Alkenyl)-sn-glycero-3-phosphoethanolamine + Carboxylate (R07379, EC 3.1.1.4). Catalysed by phospholipase A1/A2: M667_12115.
1-Radyl-2-acyl-sn-glycero-3-phosphocholine => 1-Organyl-2-lyso-sn-glycero-3-phosphocholine. 1-Radyl-2-acyl-sn-glycero-3-phosphocholine + H2O <=> 1-Organyl-2-lyso-sn-glycero-3-phosphocholine + Carboxylate (R07387, EC 3.1.1.4). Catalysed by phospholipase A1/A2: M667_12115.
